L-leucine biosynthesis in Penicillium nordicum

Class: Amino-acid biosynthesis. Proteins placed by automatic annotation (unreviewed entries).

Sub-pathway: L-leucine from 3-methyl-2-oxobutanoate
Step 2 of 4: 3-isopropylmalate dehydratase (EC 4.2.1.33). Genes: ACN38_g737 (A0A0M9WKH4)
  (2R,3S)-3-isopropylmalate = (2S)-2-isopropylmalate [RHEA:32287]
Step 3 of 4: 3-isopropylmalate dehydrogenase (EC 1.1.1.85). Genes: ACN38_g12959 (A0A0M8NXQ9), ACN38_g3782 (A0A0M9WHT2)
  (2R,3S)-3-isopropylmalate + NAD(+) = 4-methyl-2-oxopentanoate + CO2 + NADH [RHEA:32271]
